Spinocerebellar ataxia - Lutra lutra (Eurasian river otter)
KEGG pathway llv05017
Organism: Lutra lutra (Eurasian river otter) (Eukaryotes > Animals > Mammals > Carnivora)
The steps and any description are KEGG's general ones. This genome's genes are matched to them by orthology.
Class: Human Diseases > Neurodegenerative disease

## Interactions and regulation (reference wiring, genes placed by orthology)
  L-Glutamate activates GRM1 and GRIA1/GRIA2/GRIA3.
  GRM1 activates 125083151 [GNAQ].
  125083151 [GNAQ] activates PLCB2 group (PLCB2, PLCB1, PLCB4, PLCB3).
  PLCB2 group activates Diacylglycerol and D-myo-Inositol 1,4,5-trisphosphate.
  D-myo-Inositol 1,4,5-trisphosphate activates ITPR1/ITPR2/ITPR3.
  Diacylglycerol activates PRKCA/PRKCB/PRKCG.
  PRKCA/PRKCB/PRKCG has lost its interaction with TRPC3.
  Calcium cation activates RYR1.
  ATXN2 group (ATXN2, ATXN2L, ATXN3, 125105342 [ATXN3]) activates ITPR1/ITPR2/ITPR3.
  PDYN activates GRIN1 group (GRIN1, GRIN2A, GRIN2B, GRIN2C, GRIN2D, GRIN3A, GRIN3B).
  OMA1 activates OPA1.
  PRKCA/PRKCB/PRKCG inhibits TRPC3.
  SPTBN2 inhibits GRM1.
  ATXN3/125105342 [ATXN3] indirectly inhibits the complex of PSMA6 group (PSMA6, PSMA2, PSMA8, PSMA7, PSMA5, PSMA1, PSMA3, PSMB6, PSMB7, PSMB3, PSMB2, PSMB5, PSMB1, PSMB4, 125109995 [PSMA2], 125100126 [PSMA1], 125103789 [PSMA1]) + PSMC2 group (PSMC2, PSMC1, PSMC4, PSMC6, PSMC3, PSMC5, PSMD2, PSMD1, PSMD3, PSMD9, PSMD12, PSMD11, PSMD6, PSMD7, PSMD13, PSMD4, PSMD14, PSMD8, ADRM1, SEM1, 125096092 [PSMC2], 125099654 [PSMC6], 125100241 [SHFM1]).
  The complex of ERN1 + TRAF2 activates MAP3K5.
  MAP3K5 activates MAPK8/MAPK10/MAPK9.
  ATXN1L/ATXN1 inhibits KAT5.
  The complex of KAT5 + RORA has lost its interaction with ITPR1, ATP2A2 group (ATP2A2, ATP2A3, ATP2A1, 125107381 [ATP2A]), TRPC3, SLC1A6 and GRM1.
  AMBRA1 activates BECN2/BECN1 by phosphorylation.
  ATXN3/125105342 [ATXN3] has lost its interaction with BECN2/BECN1.
  PUM2 has lost its interaction with ATXN1L/ATXN1.
  MTOR inhibits ULK1/125086710 [ULK2]/125087326 [ULK2] by phosphorylation.
  PIK3C3 activates 1-Phosphatidyl-1D-myo-inositol 3-phosphate.
  1-Phosphatidyl-1D-myo-inositol 3-phosphate activates WIPI1/WIPI2.
  ATG2A/ATG2B binds WIPI1/WIPI2.
  TBPL1/TBP/TBPL2 has lost its interaction with XBP1 and MYOD1.
  TBPL1/TBP/TBPL2 inhibits RBPJ/RBPJL, SP1, GTF2B and NFYA.
  RELN activates VLDLR.
  VLDLR binds DAB1.
  DAB1 activates PIK3CD group (PIK3CD, PIK3CA, PIK3CB, PIK3R2, PIK3R3, PIK3R1).
  PIK3CD group activates AKT3/AKT2/AKT1.

## Genes
  PIK3C3 (125082224): phosphatidylinositol 3-kinase catalytic subunit type 3 [K00914; EC 2.7.1.137]
  PIK3CD (125096824): phosphatidylinositol 4,5-bisphosphate 3-kinase catalytic subunit delta isoform isoform X1 [K00922; EC 2.7.1.153]
  PIK3CA (125100627): phosphatidylinositol 4,5-bisphosphate 3-kinase catalytic subunit alpha isoform [K00922; EC 2.7.1.153]
  PIK3CB (125103868): phosphatidylinositol 4,5-bisphosphate 3-kinase catalytic subunit beta isoform [K00922; EC 2.7.1.153]
  PIK3R2 (125082268): phosphatidylinositol 3-kinase regulatory subunit beta [K02649]
  PIK3R3 (125097558): phosphatidylinositol 3-kinase regulatory subunit gamma [K02649]
  PIK3R1 (125099801): phosphatidylinositol 3-kinase regulatory subunit alpha isoform X1 [K02649]
  PRKCA (125087644): protein kinase C alpha type isoform X1 [K02677; EC 2.7.11.13]
  PSMA1 (125079111): proteasome subunit alpha type-1 [K02725; EC 3.4.25.1]
  125100126: LOW QUALITY PROTEIN: proteasome subunit alpha type-1-like [K02725; EC 3.4.25.1]
  125103789: proteasome subunit alpha type-1-like [K02725; EC 3.4.25.1]
  PSMA2 (125080624): proteasome subunit alpha type-2 [K02726; EC 3.4.25.1]
  125109995: proteasome subunit alpha type-2-like [K02726; EC 3.4.25.1]
  PSMA3 (125104069): proteasome subunit alpha type-3 [K02727; EC 3.4.25.1]
  PSMA5 (125097859): proteasome subunit alpha type-5 [K02729; EC 3.4.25.1]
  PSMA6 (125104146): proteasome subunit alpha type-6 isoform X1 [K02730; EC 3.4.25.1]
  PSMA8 (125082245): proteasome subunit alpha type-7-like [K02731; EC 3.4.25.1]
  PSMA7 (125108598): proteasome subunit alpha type-7 [K02731; EC 3.4.25.1]
  PSMB1 (125103078): proteasome subunit beta type-1 [K02732; EC 3.4.25.1]
  PSMB2 (125098622): proteasome subunit beta type-2 [K02734; EC 3.4.25.1]
  PSMB3 (125086953): proteasome subunit beta type-3 [K02735; EC 3.4.25.1]
  PSMB4 (125097141): proteasome subunit beta type-4 isoform X1 [K02736; EC 3.4.25.1]
  PSMB5 (125105071): proteasome subunit beta type-5 [K02737; EC 3.4.25.1]
  PSMB6 (125088052): proteasome subunit beta type-6 [K02738; EC 3.4.25.1]
  PSMB7 (125083212): proteasome subunit beta type-7 [K02739; EC 3.4.25.1]
  PSMD2 (125101380): 26S proteasome regulatory subunit N1 [K03028]
  PSMD4 (125097439): 26S proteasome regulatory subunit N10 [K03029]
  PSMD14 (125095471): 26S proteasome regulatory subunit N11 [K03030]
  PSMD8 (125089490): 26S proteasome regulatory subunit N12 [K03031]
  PSMD1 (125095187): 26S proteasome regulatory subunit N2 [K03032]
  PSMD3 (125087556): 26S proteasome regulatory subunit N3 [K03033]
  PSMD12 (125087622): 26S proteasome regulatory subunit N5 [K03035]
  PSMD11 (125087268): 26S proteasome regulatory subunit N6 [K03036]
  PSMD6 (125110307): 26S proteasome regulatory subunit N7 [K03037]
  PSMD7 (125089556): 26S proteasome regulatory subunit N8 [K03038]
  PSMD13 (125079296): 26S proteasome regulatory subunit N9 [K03039]
  PSMC2 (125081460): 26S proteasome regulatory subunit T1 [K03061]
  125096092: 26S proteasome regulatory subunit T1 [K03061]
  PSMC1 (125104108): 26S proteasome regulatory subunit T2 [K03062]
  PSMC4 (125089639): 26S proteasome regulatory subunit T3 [K03063]
  125099654: 26S proteasome regulatory subunit T4 [K03064]
  PSMC6 (125103928): 26S proteasome regulatory subunit T4 [K03064]
  PSMC3 (125078966): 26S proteasome regulatory subunit T5 [K03065]
  PSMC5 (125087452): 26S proteasome regulatory subunit T6 [K03066]
  TBPL1 (125102172): TATA box-binding protein-like 1 [K03120]
  TBP (125103076): TATA-box-binding protein [K03120]
  TBPL2 (125105022): TATA box-binding protein-like 2 [K03120]
  GTF2B (125098513): transcription initiation factor TFIIB [K03124]
  TRAF2 (125083298): TNF receptor-associated factor 2 isoform X1 [K03173; EC 2.3.2.27]
  CACNA1A (125083811): voltage-dependent calcium channel P/Q type alpha-1A [K04344]
  MAP3K5 (125103005): mitogen-activated protein kinase kinase kinase 5 [K04426; EC 2.7.11.25]
  MAPK8 (125084526): mitogen-activated protein kinase 8 isoform X1 [K04440; EC 2.7.11.24]
  MAPK10 (125093137): mitogen-activated protein kinase 10 isoform X1 [K04440; EC 2.7.11.24]
  MAPK9 (125099732): mitogen-activated protein kinase 9 isoform X1 [K04440; EC 2.7.11.24]
  AKT3 (125086439): RAC-gamma serine/threonine-protein kinase isoform X1 [K04456; EC 2.7.11.1]
  AKT2 (125089561): RAC-beta serine/threonine-protein kinase isoform X1 [K04456; EC 2.7.11.1]
  AKT1 (125104283): RAC-alpha serine/threonine-protein kinase [K04456; EC 2.7.11.1]
  GRM1 (125103220): metabotropic glutamate receptor 1 isoform X1 [K04603]
  125083151: guanine nucleotide-binding protein G(q) subunit alpha [K04634]
  SP1 (125106436): transcription factor Sp1 [K04684]
  KCNC3 (125090000): potassium voltage-gated channel Shaw-related subfamily C member 3 [K04889]
  KCND3 (125098697): potassium voltage-gated channel Shal-related subfamily D member 3 [K04893]
  ITPR1 (125109360): inositol 1,4,5-trisphosphate receptor type 1 isoform X1 [K04958]
  ITPR2 (125107116): inositol 1,4,5-triphosphate receptor type 2 [K04959]
  ITPR3 (125103123): inositol 1,4,5-trisphosphate receptor type 3 isoform X1 [K04960]
  RYR1 (125089926): ryanodine receptor 1 isoform X1 [K04961]
  TRPC3 (125093345): short transient receptor potential channel 3 isoform X1 [K04966]
  GRIA1 (125100568): glutamate receptor 1 isoform X1 [K05197]
  GRIA2 (125093104): glutamate receptor 2 isoform X1 [K05198]
  GRIA3 (125092047): glutamate receptor 3 [K05199]
  GRIN1 (125083753): glutamate receptor ionotropic, NMDA 1 [K05208]
  GRIN2A (125090978): glutamate receptor ionotropic, NMDA 2A [K05209]
  GRIN2B (125107946): glutamate receptor ionotropic, NMDA 2B [K05210]
  GRIN2C (125088031): glutamate receptor ionotropic, NMDA 2C [K05211]
  GRIN2D (125089770): glutamate receptor ionotropic, NMDA 2D [K05212]
  GRIN3A (125083499): glutamate receptor ionotropic, NMDA 3A [K05213]
  GRIN3B (125087274): glutamate receptor ionotropic, NMDA 3B [K05214]
  SLC1A6 (125083315): excitatory amino acid transporter 4 isoform X1 [K05617]
  ATP2A2 (125082008): sarcoplasmic/endoplasmic reticulum calcium ATPase 2 [K05853; EC 7.2.2.10]
  ATP2A3 (125086958): sarcoplasmic/endoplasmic reticulum calcium ATPase 3 isoform X1 [K05853; EC 7.2.2.10]
  ATP2A1 (125090153): sarcoplasmic/endoplasmic reticulum calcium ATPase 1 isoform X1 [K05853; EC 7.2.2.10]
  125107381: LOW QUALITY PROTEIN: sarcoplasmic/endoplasmic reticulum calcium ATPase 3-like [K05853; EC 7.2.2.10]
  PLCB2 (125105190): 1-phosphatidylinositol 4,5-bisphosphate phosphodiesterase beta-2 isoform X1 [K05858; EC 3.1.4.11]
  PLCB1 (125108695): LOW QUALITY PROTEIN: 1-phosphatidylinositol 4,5-bisphosphate phosphodiesterase beta-1-like [K05858; EC 3.1.4.11]
  PLCB4 (125108926): 1-phosphatidylinositol 4,5-bisphosphate phosphodiesterase beta-4 isoform X1 [K05858; EC 3.1.4.11]
  PLCB3 (125110237): 1-phosphatidylinositol 4,5-bisphosphate phosphodiesterase beta-3 [K05858; EC 3.1.4.11]
  125081242: voltage-dependent anion channel protein 1 [K05862]
  VDAC1 (125100315): voltage-dependent anion channel protein 1 [K05862]
  SLC25A4 (125091556): ADP/ATP translocase 1 [K05863]
  SLC25A6 (125091941): ADP/ATP translocase 3 [K05863]
  SLC25A5 (125092137): ADP/ATP translocase 2 [K05863]
  SLC25A31 (125093372): ADP/ATP translocase 4 [K05863]
  125094113: LOW QUALITY PROTEIN: ADP/ATP translocase 2-like [K05863]
  125107880: LOW QUALITY PROTEIN: ADP/ATP translocase 2-like [K05863]
  RBPJ (125093605): recombining binding protein suppressor of hairless isoform X1 [K06053]
  RBPJL (125108601): recombining binding protein suppressor of hairless-like protein [K06053]
  RELN (125081002): reelin [K06249; EC 3.4.21.-]
  ADRM1 (125108403): 26S proteasome regulatory subunit N13 [K06691]
  PSMD9 (125082300): 26S proteasome regulatory subunit N4 [K06693]
  MTOR (125097001): serine/threonine-protein kinase mTOR [K07203; EC 2.7.11.1]
  NFYA (125101880): nuclear transcription factor Y subunit alpha isoform X1 [K08064]
  125086710: LOW QUALITY PROTEIN: serine/threonine-protein kinase ULK2-like [K08269; EC 2.7.11.1]
  125087326: LOW QUALITY PROTEIN: serine/threonine-protein kinase ULK2-like [K08269; EC 2.7.11.1]
  ATG13 (125079466): autophagy-related protein 13 isoform X1 [K08331]
  PIK3R4 (125104614): phosphoinositide 3-kinase regulatory subunit 4 [K08333; EC 2.7.11.1]
  BECN2 (125086239): beclin-2-like [K08334]
  BECN1 (125086868): beclin-1 isoform X1 [K08334]
  RORA (125104950): nuclear receptor ROR-alpha isoform X1 [K08532]
  125080891: cytochrome c [K08738]
  125082666: cytochrome c [K08738]
  125109865: cytochrome c [K08738]
  ERN1 (125086988): serine/threonine-protein kinase/endoribonuclease IRE1 isoform X1 [K08852; EC 2.7.11.1, 3.1.26.-]
  AFG3L2 (125082336): AFG3-like protein 2 isoform X1 [K08956; EC 3.4.24.-]
  XBP1 (125081642): LOW QUALITY PROTEIN: uncharacterized protein LOC125081642 [K09027]
  MYOD1 (125110247): myoblast determination protein 1 [K09064]
  PPIF (125085020): peptidyl-prolyl cis-trans isomerase F, mitochondrial isoform X1 [K09565; EC 5.2.1.8]
  SEM1 (125080895): 26S proteasome complex subunit SEM1 [K10881]
  125100241: 26S proteasome complex subunit SEM1-like [K10881]
  KAT5 (125079265): histone acetyltransferase KAT5 isoform X1 [K11304; EC 2.3.1.48]
  ATXN3 (125105182): ataxin-3 [K11863; EC 3.4.22.-]
  125105342: ataxin-3 [K11863; EC 3.4.22.-]
  NOP56 (125108681): nucleolar protein 56 [K14564]
  VDAC2 (125084591): voltage-dependent anion channel protein 2 [K15040]
  VDAC3 (125092799): voltage-dependent anion channel protein 3 [K15041]
  PDYN (125108751): proenkephalin-B-like isoform X1 [K15840]
  OPA1 (125102245): dynamin-like 120 kDa protein, mitochondrial isoform X1 [K17079; EC 3.6.5.5]
  RB1CC1 (125097109): RB1-inducible coiled-coil protein 1 isoform X1 [K17589]
  TWNK (125085261): twinkle mtDNA helicase [K17680; EC 5.6.2.3]
  ATG14 (125103993): beclin 1-associated autophagy-related key regulator [K17889]
  ATG2A (125078893): autophagy-related protein 2 homolog A isoform X1 [K17906]
  ATG2B (125105615): autophagy-related protein 2 homolog B isoform X1 [K17906]
  WIPI1 (125087891): WD repeat domain phosphoinositide-interacting protein 1 [K17908]
  WIPI2 (125090587): WD repeat domain phosphoinositide-interacting protein 2 [K17908]
  PUM2 (125108199): pumilio homolog 2 isoform X1 [K17943]
  AMBRA1 (125079465): activating molecule in BECN1-regulated autophagy protein 1 isoform X1 [K17985]
  ATXN10 (125106203): ataxin-10 [K19323]
  BEAN1 (125089968): protein BEAN1 [K19324]
  PRKCB (125090366): protein kinase C beta type [K19662; EC 2.7.11.13]
  PRKCG (125089171): protein kinase C gamma type [K19663; EC 2.7.11.13]
  ATG101 (125107508): autophagy-related protein 101 [K19730]
  VLDLR (125083149): very low-density lipoprotein receptor isoform X1 [K20053]
  DAB1 (125098392): disabled homolog 1 isoform X1 [K20054]
  CIC (125089097): protein capicua homolog isoform X1 [K20225]
  MCU (125084524): calcium uniporter protein, mitochondrial [K20858]
  NRBF2 (125084349): nuclear receptor-binding factor 2 isoform X1 [K21246]
  ULK1 (125081694): serine/threonine-protein kinase ULK1 isoform X1 [K21357; EC 2.7.11.1]
  OMA1 (125098443): metalloendopeptidase OMA1, mitochondrial [K23010; EC 3.4.24.-]
  ATXN1L (125089239): ataxin-1-like [K23616]
  ATXN1 (125103281): ataxin-1 [K23616]
  ATXN2 (125082113): ataxin-2 isoform X1 [K23625]
  ATXN2L (125090786): ataxin-2-like protein isoform X1 [K23625]
  FGF14 (125094798): fibroblast growth factor 14 isoform X1 [K23920]
  SPTBN2 (125078449): spectrin beta chain, non-erythrocytic 2 isoform X1 [K23932]
